# Quorum sensing - Conchiformibius kuhniae
KEGG pathway ckh02024
Organism: Conchiformibius kuhniae (Prokaryotes > Bacteria > Betaproteobacteria > Conchiformibius)
Derived from the reference map by orthology, which does not show that the pathway is active here.
Class: Cellular Processes > Cellular community - prokaryotes

Interactions and regulation (reference wiring, genes placed by orthology):
  LVJ77_00685 [luxS] is linked to R-THMF (relation type not given).

Genes:
  LVJ77_00685: S-ribosylhomocysteine lyase [K07173; EC 4.4.1.21]
  hfq (LVJ77_03545): RNA chaperone Hfq [K03666]
  aroG (LVJ77_08065): 3-deoxy-7-phosphoheptulonate synthase AroG [K01626; EC 2.5.1.54]
  LVJ77_02230: AMP-binding protein [K01897; EC 6.2.1.3]
  LVJ77_08660: transcriptional repressor [K09823]
  ribD (LVJ77_00675): bifunctional diaminohydroxyphosphoribosylaminopyrimidine deaminase/5-amino-6-(5-phosphoribosylamino)uracil reductase RibD [K11752; EC 3.5.4.26, 1.1.1.193]
  LVJ77_06510: ABC transporter substrate-binding protein [K15580]
  LVJ77_06570: peptide ABC transporter substrate-binding protein [K15580]
  oppF (LVJ77_06975): murein tripeptide/oligopeptide ABC transporter ATP binding protein OppF [K10823]
  secE (LVJ77_07600): hypothetical protein [K03073]
  yajC (LVJ77_03660): preprotein translocase subunit YajC [K03210]
  secB (LVJ77_09395): protein-export chaperone SecB [K03071]
